Purine nucleoside salvage in Halorubrum halodurans

Class: Purine metabolism. Proteins placed by automatic annotation (unreviewed entries).

Member: purine-nucleoside phosphorylase (EC 2.4.2.1). Genes: DJ70_14620 (A0A256IBY6)
  a purine D-ribonucleoside + phosphate = a purine nucleobase + alpha-D-ribose 1-phosphate [RHEA:19805]
